A KEGG organism pathway
Organism: Mycobacterium heckeshornense (Prokaryotes > Bacteria > Actinomycetota > Mycobacterium)
Derived from the reference map by orthology, which does not show that the pathway is active here.

Reaction sequence 1 (genes listed for only part of it)
(1) Sulfur-carrier protein => Adenylyl-[sulfur-carrier protein]. Reaction R07459. No gene is listed for this step.
(2) Adenylyl-[sulfur-carrier protein] => Thiocarboxy-[sulfur-carrier protein]. [Enzyme]-S-sulfanylcysteine + Adenylyl-[sulfur-carrier protein] + Reduced acceptor <=> AMP + Thiocarboxy-[sulfur-carrier protein] + [Enzyme]-cysteine + Acceptor (R07461, EC 2.8.1.4). Catalysed by tRNA uracil 4-sulfurtransferase: thiI (JMUB5695_03501).
(3) New starting compound: Glycine => Iminoglycine. Glycine + Oxygen <=> Iminoglycine + Hydrogen peroxide (R07463, EC 1.4.3.19). Catalysed by glycine oxidase: thiO (JMUB5695_04282).
(4) 1-Deoxy-D-xylulose 5-phosphate + Iminoglycine + Thiocarboxy-[sulfur-carrier protein] => 2-[(2R,5Z)-2-Carboxy-4-methylthiazol-5(2H)-ylidene]ethyl phosphate. 1-Deoxy-D-xylulose 5-phosphate + Iminoglycine + Thiocarboxy-[sulfur-carrier protein] <=> 2-[(2R,5Z)-2-Carboxy-4-methylthiazol-5(2H)-ylidene]ethyl phosphate + Sulfur-carrier protein + 2 H2O (R10247, EC 2.8.1.10). Catalysed by thiazole synthase: thiG (JMUB5695_04280).
(5) 2-[(2R,5Z)-2-Carboxy-4-methylthiazol-5(2H)-ylidene]ethyl phosphate => 2-(2-Carboxy-4-methylthiazol-5-yl)ethyl phosphate. Reaction R09977. No gene is listed for this step.
(6) New starting compound: Aminoimidazole ribotide => 4-Amino-2-methyl-5-(phosphooxymethyl)pyrimidine. Aminoimidazole ribotide + S-Adenosyl-L-methionine <=> 4-Amino-2-methyl-5-(phosphooxymethyl)pyrimidine + 5'-Deoxyadenosine + L-Methionine + Formate + CO (R03472, EC 4.1.99.17). Catalysed by phosphomethylpyrimidine synthase: thiC (JMUB5695_04269).
(7) 4-Amino-2-methyl-5-(phosphooxymethyl)pyrimidine => 4-Amino-5-hydroxymethyl-2-methylpyrimidine diphosphate. ATP + 4-Amino-2-methyl-5-(phosphooxymethyl)pyrimidine <=> ADP + 4-Amino-5-hydroxymethyl-2-methylpyrimidine diphosphate (R04509, EC 2.7.4.7). Catalysed by hydroxymethylpyrimidine/phosphomethylpyrimidine kinase: JMUB5695_04270.
(8) 4-Amino-5-hydroxymethyl-2-methylpyrimidine diphosphate + 2-(2-Carboxy-4-methylthiazol-5-yl)ethyl phosphate => Thiamin monophosphate. 4-Amino-5-hydroxymethyl-2-methylpyrimidine diphosphate + 2-(2-Carboxy-4-methylthiazol-5-yl)ethyl phosphate <=> Thiamin monophosphate + Diphosphate + CO2 (R10712, EC 2.5.1.3). Catalysed by thiamine-phosphate pyrophosphorylase: thiE (JMUB5695_04283).
(9) Thiamin monophosphate => Thiamin diphosphate. ATP + Thiamin monophosphate <=> ADP + Thiamin diphosphate (R00617, EC 2.7.4.16). Catalysed by thiamine-monophosphate kinase: thiL (JMUB5695_03345).

Reaction sequence 2 (genes listed for only part of it)
(1) 5-(2-Hydroxyethyl)-4-methylthiazole => 4-Methyl-5-(2-phosphooxyethyl)thiazole. Reaction R04448. No gene is listed for this step.
(2) New starting compound: 4-Amino-5-hydroxymethyl-2-methylpyrimidine => 4-Amino-2-methyl-5-(phosphooxymethyl)pyrimidine. ATP + 4-Amino-5-hydroxymethyl-2-methylpyrimidine <=> ADP + 4-Amino-2-methyl-5-(phosphooxymethyl)pyrimidine (R03471, EC 2.7.1.49). Catalysed by hydroxymethylpyrimidine/phosphomethylpyrimidine kinase: JMUB5695_04270.
(3) 4-Amino-2-methyl-5-(phosphooxymethyl)pyrimidine => 4-Amino-5-hydroxymethyl-2-methylpyrimidine diphosphate. Reaction R04509 (JMUB5695_04270), as in step 7 of reaction sequence 1.
(4) 4-Amino-5-hydroxymethyl-2-methylpyrimidine diphosphate + 4-Methyl-5-(2-phosphooxyethyl)thiazole => Thiamin monophosphate. 4-Amino-5-hydroxymethyl-2-methylpyrimidine diphosphate + 4-Methyl-5-(2-phosphooxyethyl)thiazole <=> Diphosphate + Thiamin monophosphate (R03223, EC 2.5.1.3). Catalysed by thiamine-phosphate pyrophosphorylase: thiE.

Further reactions
* Thiamin monophosphate => Thiamine. Thiamin monophosphate + H2O <=> Thiamine + Orthophosphate (R02135, EC 3.1.3.100). Catalysed by ribosome biogenesis GTPase / thiamine phosphate phosphatase: JMUB5695_03610.
* Thiamin diphosphate => Thiamin monophosphate. Thiamin diphosphate + H2O <=> Thiamin monophosphate + Orthophosphate (R00615, EC 3.6.1.-). Catalysed by ribosome biogenesis GTPase / thiamine phosphate phosphatase: JMUB5695_03610.
* Thiamin diphosphate => Thiamin triphosphate. Thiamin diphosphate + ADP <=> Thiamin triphosphate + AMP (R11319, EC 2.7.4.3). Catalysed by adenylate kinase: adk (JMUB5695_03856).
* Thiamine => 4-Amino-5-hydroxymethyl-2-methylpyrimidine + 5-(2-Hydroxyethyl)-4-methylthiazole. Thiamine + H2O <=> 4-Amino-5-hydroxymethyl-2-methylpyrimidine + 5-(2-Hydroxyethyl)-4-methylthiazole + H+ (R02133, EC 3.5.99.2). Catalysed by thiaminase (transcriptional activator TenA): JMUB5695_02352.
* 4-Amino-5-aminomethyl-2-methylpyrimidine => 4-Amino-5-hydroxymethyl-2-methylpyrimidine. 4-Amino-5-aminomethyl-2-methylpyrimidine + H2O <=> 4-Amino-5-hydroxymethyl-2-methylpyrimidine + Ammonia (R09993, EC 3.5.99.2). Catalysed by thiaminase (transcriptional activator TenA): JMUB5695_02352.
* D-Glyceraldehyde 3-phosphate + Pyruvate => 1-Deoxy-D-xylulose 5-phosphate. Pyruvate + D-Glyceraldehyde 3-phosphate <=> 1-Deoxy-D-xylulose 5-phosphate + CO2 (R05636, EC 2.2.1.7). Catalysed by 1-deoxy-D-xylulose-5-phosphate synthase: dxs_1 (JMUB5695_03089).
* [Enzyme]-cysteine + L-Cysteine => [Enzyme]-S-sulfanylcysteine. [Enzyme]-cysteine + L-Cysteine <=> [Enzyme]-S-sulfanylcysteine + L-Alanine (R07460, EC 2.8.1.7). Catalysed by cysteine desulfurase: iscS (JMUB5695_03404).

The pathway described above: Thiamine metabolism - Mycobacterium heckeshornense
KEGG pathway mhek00730
Class: Metabolism > Metabolism of cofactors and vitamins
